Organism: Parashewanella spongiae. Proteins placed by automatic annotation (unreviewed entries).

Sub-pathway: dimethylallyl diphosphate from (2E)-4-hydroxy-3-methylbutenyl diphosphate
Step 1 of 1: 4-hydroxy-3-methylbut-2-enyl diphosphate reductase (EC 1.17.7.4). Genes: ispH (D5R81_14235, A0A3A6U3U0)
  isopentenyl diphosphate + 2 oxidized [2Fe-2S]-[ferredoxin] + H2O = (2E)-4-hydroxy-3-methylbut-2-enyl diphosphate + 2 reduced [2Fe-2S]-[ferredoxin] + 2 H(+) [RHEA:24488]
  dimethylallyl diphosphate + 2 oxidized [2Fe-2S]-[ferredoxin] + H2O = (2E)-4-hydroxy-3-methylbut-2-enyl diphosphate + 2 reduced [2Fe-2S]-[ferredoxin] + 2 H(+) [RHEA:24825]

Pathway: dimethylallyl diphosphate biosynthesis (isoprenoid biosynthesis) in Parashewanella spongiae.
